Predicted complex ANKRD49-ARFGAP3-FAM107A-FKBPL
Organism: Homo sapiens
Complex Portal accession: CPX-20341

Components:
FAM107A (Actin-associated protein FAM107A, UniProt O95990)
ANKRD49 (Ankyrin repeat domain-containing protein 49, UniProt Q8WVL7)
ARFGAP3 (ADP-ribosylation factor GTPase-activating protein 3, UniProt Q9NP61)
FKBPL (FK506-binding protein-like, UniProt Q9UIM3)

hu.MAP: huMAP3_12164.1
Evidence: machine learning method evidence used in automatic assertion (ECO:0008004)